Organism: Pseudoroseomonas cervicalis ATCC 49957. Proteins placed by automatic annotation (unreviewed entries).

Member: methylisocitrate lyase (EC 4.1.3.30). Genes: prpB (HMPREF0731_3561, D5RR49)
  (2S,3R)-3-hydroxybutane-1,2,3-tricarboxylate = pyruvate + succinate [RHEA:16809]

Pathway: propanoate degradation (organic acid metabolism) in Pseudoroseomonas cervicalis ATCC 49957.
